Organism: Solanum tuberosum
Source: MapMan bin assignment (Mercator4 v7, UniTato)

Genes assigned to this bin (1):
- Soltu.DM.02G020960

MapMan bin: Cytoskeleton organisation > microtubular network > microtubule Tubulin heterodimer formation > gamma-Tubulin Ring Complex (gamma-TuRC) > component *(GCP2)
Identifier: 20.1.2.1.2
Parent bin: Cytoskeleton organisation > microtubular network > microtubule Tubulin heterodimer formation > gamma-Tubulin Ring Complex (gamma-TuRC)
